L-proline degradation into L-glutamate in Deinococcus psychrotolerans

Class: Amino-acid degradation. Proteins placed by automatic annotation (unreviewed entries).

Sub-pathway: L-glutamate from L-proline
Step 1 of 2: proline dehydrogenase (EC 1.5.5.2). Genes: EHF33_00535 (A0A3G8Y8B8)
  L-proline + a quinone = (S)-1-pyrroline-5-carboxylate + a quinol + H(+) [RHEA:23784]
